# Mitophagy - animal - Ailuropoda melanoleuca (giant panda)
KEGG pathway aml04137
Organism: Ailuropoda melanoleuca (giant panda) (Eukaryotes > Animals > Mammals > Carnivora)
The steps and any description are KEGG's general ones. This genome's genes are matched to them by orthology.
Class: Cellular Processes > Transport and catabolism

Mitochondria act as the energy powerhouse of the cell, and are essential for eukaryotic cells to grow and function normally. However, deleterious byproducts of oxidative phosphorylation process called reactive oxidative species (ROS) lead to mitochondrial dysfunction. If the damage is too excessive to be repaired, such mitochondria are selectively recognized and targeted for degradation by a specific mode of autophagy, termed mitophagy. The loss of the mitochondrial membrane potential can induce mitophagy, involving the kinase PINK1 and the E3 ligase Parkin. PINK1 serves as the sensor for the mitochondrial depolarization and recruits Parkin, followed by ubiquitin-dependent recruitment of mitophagy receptors. There are also several PINK1/Parkin-independent mitophagy pathways, in which a group of LIR-containing receptors are required in response to different stimuli. Mitophagy contributes to the maintenance of a healthy mitochondrial network and the prevention of programmed cell death.

## Interactions and regulation (reference wiring, genes placed by orthology)
  AMFR activates the complex of UBA52 group (UBA52, RPS27A, UBB, 100474009 [RP-L40e], 117798948 [RP-L40e], 117798840 [RP-S27Ae], 117798885 [RP-S27Ae]) + MFN1 group (MFN1, MFN2, RHOT1, FKBP8, TOMM70, 100483007 [RHOT2]) by ubiquitination.
  SMURF1/SMURF2 activates the complex of UBA52 group + MFN1 group by ubiquitination.
  TRAF2 activates the complex of UBA52 group + MFN1 group by ubiquitination.
  MARCHF5 activates the complex of UBA52 group + MFN1 group by ubiquitination.
  AMBRA1 activates PINK1 and HUWE1.
  PINK1 activates BCL2L1 by phosphorylation.
  BCL2L1 inhibits PGAM5.
  PGAM5 inhibits FUNDC1 by dephosphorylation.
  FUNDC1 binds GABARAPL1 group (GABARAPL1, GABARAPL2, GABARAP, MAP1LC3A, MAP1LC3C, MAP1LC3B, 117803533 [MAP1LC]).
  HUWE1 activates the complex of UBA52 group + MFN1 group by ubiquitination.
  The complex of PINK1 + TOMM40/TOMM40L + TOMM70 + TOMM20L/TOMM20/100479624 [TOM20] + TOMM7/117801551 [TOM7] activates SIAH1/100470415 [SIAH1]/117800494 [SIAH1], ARIH1 and BECN1/BECN2/100478067 [BECN].
  The complex of PINK1 + TOMM40/TOMM40L + TOMM70 + TOMM20L/TOMM20/100479624 [TOM20] + TOMM7/117801551 [TOM7] activates PRKN by phosphorylation.
  ARIH1 activates the complex of UBA52 group + MFN1 group by ubiquitination.
  SIAH1/100470415 [SIAH1]/117800494 [SIAH1] activates the complex of UBA52 group + MFN1 group by ubiquitination.
  PRKN activates the complex of UBA52 group + MFN1 group by ubiquitination.
  PRKN inhibits MFN2.
  MFN2 binds OPA1.
  MUL1/117800330 [MUL1] activates the complex of UBA52 group + MFN1 group by ubiquitination.
  TBK1 activates SQSTM1, CALCOCO2 and OPTN by phosphorylation.
  CALCOCO2 binds GABARAPL1 group.
  SQSTM1 binds GABARAPL1 group.
  OPTN binds GABARAPL1 group.
  USP8 activates PRKN.
  USP15 inhibits MFN1 group.
  MFN1 group binds TAX1BP1, SQSTM1, CALCOCO2, OPTN and NBR1.
  TAX1BP1 binds GABARAPL1 group.
  NBR1 binds GABARAPL1 group.
  USP30 inhibits MFN1 group.
  CSNK2A1 group (CSNK2A1, CSNK2A2, CSNK2B, 100473497 [CSNK2A]) inhibits FUNDC1 by phosphorylation.
  SRC inhibits FUNDC1 by phosphorylation.
  ULK1 activates FUNDC1, BNIP3 and BNIP3L by phosphorylation.
  BNIP3L binds GABARAPL1 group.
  BNIP3 binds GABARAPL1 group.
  EIF2AK3 phosphorylates EIF2S1.
  EIF2S1 activates ATF4.
  ATF4 induces expression of PRKN.
  HRAS group (HRAS, KRAS, NRAS, MRAS, RRAS, RRAS2, 100482522 [RRAS2]) indirectly activates HIF1A.
  HIF1A induces expression of BNIP3 and BNIP3L.
  MAPK9/MAPK10/MAPK8 activates JUN by phosphorylation.
  E2F1 induces expression of BNIP3.
  RELA represses expression of BNIP3.
  BCL2L13 binds GABARAPL1 group.
  FKBP8 binds GABARAPL1 group.
  MUL1/117800330 [MUL1] binds GABARAPL1 group.
  SAMM50 binds GABARAPL1 group.
  PHB2 binds GABARAPL1 group.
  NLRX1 binds GABARAPL1 group.
  MTX3/MTX2/MTX1 binds GABARAPL1 group.
  FOXO3 activates CITED2.
  CITED2 represses expression of BNIP3L.
  SP1 induces expression of BNIP3L.
  TP53 induces expression of BNIP3L.
  RABGEF1 activates RAB5A/RAB5B/RAB5C.
  The complex of MON1B/MON1A + CCZ1 activates RAB7A/RAB7B.
  PRKN indirectly activates MITF, TFEB and TFE3.
  FIS1 activates TBC1D15/TBC1D17.
  TBC1D15/TBC1D17 activates RAB7A/RAB7B.

## Genes
  HRAS (100473836): GTPase HRas-like [K02833]
  100474009: ubiquitin-large subunit ribosomal protein L40e [K02927]
  UBA52 (100479143): ubiquitin-like [K02927]
  117798948: ubiquitin-large subunit ribosomal protein L40e [K02927]
  RPS27A (100476697): uncharacterized LOC100476697 [K02977]
  117798840: ubiquitin-40S ribosomal protein S27a [K02977]
  117798885: ubiquitin-40S ribosomal protein S27a-like [K02977]
  CSNK2A1 (100471788): casein kinase II subunit alpha-like [K03097; EC 2.7.11.1]
  100473497: casein kinase II subunit alpha'-like [K03097; EC 2.7.11.1]
  CSNK2A2 (100479210): casein kinase II subunit alpha' [K03097; EC 2.7.11.1]
  CSNK2B (100469386): casein kinase II subunit beta-like [K03115]
  TRAF2 (100474087): TRAF family member-associated NFKB activator [K03173; EC 2.3.2.27]
  EIF2S1 (100470706): eukaryotic translation initiation factor 2 subunit 1-like [K03237]
  ATF4 (100476284): cyclic AMP-dependent transcription factor ATF-4-like [K04374]
  MAPK9 (100477600): mitogen-activated protein kinase 9 [K04440; EC 2.7.11.24]
  MAPK10 (100477951): mitogen-activated protein kinase 10 [K04440; EC 2.7.11.24]
  MAPK8 (100482196): mitogen-activated protein kinase 8 [K04440; EC 2.7.11.24]
  JUN (100483834): transcription factor AP-1-like [K04448]
  TP53 (100468516): cellular tumor antigen p53-like [K04451]
  SIAH1 (100465948): e3 ubiquitin-protein ligase SIAH1-like [K04506; EC 2.3.2.27]
  100470415: E3 ubiquitin-protein ligase SIAH1-like [K04506; EC 2.3.2.27]
  117800494: E3 ubiquitin-protein ligase SIAH1-like [K04506; EC 2.3.2.27]
  PRKN (100465415): parkinson protein 2, E3 ubiquitin protein ligase (parkin) [K04556; EC 2.3.2.31]
  BCL2L1 (100469922): bcl-2-like protein 1-like [K04570]
  SMURF1 (100465094): SMAD specific E3 ubiquitin protein ligase 1 [K04678; EC 2.3.2.26]
  SMURF2 (100473715): SMAD specific E3 ubiquitin protein ligase 2 [K04678; EC 2.3.2.26]
  SP1 (100474983): Sp1 transcription factor [K04684]
  RELA (100480158): transcription factor p65-like [K04735]
  TBK1 (100484104): TANK-binding kinase 1 [K05410; EC 2.7.11.10]
  PINK1 (100465867): serine/threonine-protein kinase PINK1, mitochondrial [K05688; EC 2.7.11.1]
  SRC (100474271): v-src sarcoma (Schmidt-Ruppin A-2) viral oncogene homolog (avian) [K05704; EC 2.7.10.2]
  MFN2 (100470367): mitofusin-2 [K06030; EC 3.6.5.-]
  SAMM50 (100473802): sorting and assembly machinery component 50 homolog isoform X2 [K07277]
  KRAS (100483919): GTPase KRas-like [K07827]
  NRAS (100464196): GTPase NRas-like [K07828]
  RRAS (100467568): ras-related protein R-Ras-like [K07829]
  100482522: ras-related protein R-Ras2-like [K07830]
  RRAS2 (105235280): ras-related protein R-Ras2 isoform X1 [K07830]
  MRAS (100470119): ras-related protein M-Ras-like [K07831]
  RHOT1 (100472476): mitochondrial Rho GTPase 1 [K07870; EC 3.6.5.-]
  100483007: mitochondrial Rho GTPase 2 [K07871; EC 3.6.5.-]
  RAB5A (100481281): ras-related protein Rab-5A-like [K07887]
  RAB5B (100468736): RAB5B, member RAS oncogene family [K07888]
  RAB5C (100469007): ras-related protein Rab-5C-like [K07889]
  RAB7A (100480073): ras-related protein Rab-7a-like [K07897; EC 3.6.5.2]
  RAB7B (100475271): ras-related protein Rab-7b-like [K07898]
  HIF1A (100474777): hypoxia-inducible factor 1-alpha-like [K08268]
  BECN1 (100473538): beclin-1-like [K08334]
  100478067: beclin-1-like [K08334]
  BECN2 (105237277): beclin-2 [K08334]
  GABARAPL1 (100471461): gamma-aminobutyric acid receptor-associated protein-like 1-like [K08341]
  GABARAPL2 (100480205): gamma-aminobutyric acid receptor-associated protein-like 2-like [K08341]
  GABARAP (100480510): gamma-aminobutyric acid receptor-associated protein-like [K08341]
  UBB (100483436): polyubiquitin-B [K08770]
  EIF2AK3 (100479743): eukaryotic translation initiation factor 2-alpha kinase 3 [K08860; EC 2.7.11.1]
  TFE3 (100470680): transcription factor E3 isoform X1 [K09105]
  FOXO3 (100480992): forkhead box protein O3-like [K09408]
  MITF (100471143): microphthalmia-associated transcription factor isoform X3 [K09455]
  FKBP8 (100478639): peptidyl-prolyl cis-trans isomerase FKBP8 isoform X1 [K09574; EC 5.2.1.8]
  MAP1LC3A (100468657): microtubule-associated proteins 1A/1B light chain 3A [K10435]
  MAP1LC3C (100477810): microtubule-associated proteins 1A/1B light chain 3C [K10435]
  MAP1LC3B (100484167): microtubule-associated proteins 1A/1B light chain 3B [K10435]
  117803533: microtubule-associated proteins 1A\/1B light chain 3C-like [K10435]
  HUWE1 (100483129): HECT, UBA and WWE domain containing 1, E3 ubiquitin protein ligase [K10592; EC 2.3.2.26]
  AMFR (100476438): autocrine motility factor receptor, E3 ubiquitin protein ligase [K10636; EC 2.3.2.36]
  MARCHF5 (100463801): E3 ubiquitin-protein ligase MARCHF5 [K10660; EC 2.3.2.27]
  TOMM40 (100473390): mitochondrial import receptor subunit TOM40 homolog [K11518]
  TOMM40L (100481711): mitochondrial import receptor subunit TOM40B [K11518]
  USP8 (100484360): ubiquitin specific peptidase 8 [K11839; EC 3.4.19.12]
  USP30 (100473887): ubiquitin carboxyl-terminal hydrolase 30 isoform X1 [K11851; EC 3.4.19.12]
  ARIH1 (100471858): E3 ubiquitin-protein ligase ARIH1 isoform X1 [K11968; EC 2.3.2.31]
  NLRX1 (100466950): NLR family member X1 isoform X1 [K12653]
  NLRX1 (100483796): NLR family member X1 [K12653]
  VCP (100470305): transitional endoplasmic reticulum ATPase-like [K13525]
  SQSTM1 (100469252): sequestosome-1 [K14381]
  BNIP3 (100467147): BCL2/adenovirus E1B 19 kDa protein-interacting protein 3 [K15464]
  BNIP3L (100480662): BCL2\/adenovirus E1B 19 kDa protein-interacting protein 3-like isoform X1 [K15465]
  BCL2L13 (100465691): Bcl-2-like protein 13 [K15485]
  TFEB (100465562): transcription factor EB isoform X1 [K15590]
  PGAM5 (100467754): serine/threonine-protein phosphatase PGAM5, mitochondrial isoform X1 [K15637; EC 3.1.3.16]
  MUL1 (100478971): mitochondrial ubiquitin ligase activator of NFKB 1 isoform X1 [K15688; EC 2.3.2.27]
  117800330: mitochondrial ubiquitin ligase activator of NFKB 1-like [K15688; EC 2.3.2.27]
  OPA1 (100481690): dynamin-like 120 kDa protein, mitochondrial isoform X1 [K17079; EC 3.6.5.5]
  PHB2 (100473277): prohibitin-2 [K17081]
  E2F1 (117795744): transcription factor E2F1 [K17454]
  TOMM70 (100470841): mitochondrial import receptor subunit TOM70 [K17768]
  TOMM20L (100476781): TOMM20-like protein 1 isoform X1 [K17770]
  100479624: LOW QUALITY PROTEIN: mitochondrial import receptor subunit TOM20 homolog [K17770]
  TOMM20 (117802671): mitochondrial import receptor subunit TOM20 homolog isoform X1 [K17770]
  TOMM7 (100477405): mitochondrial import receptor subunit TOM7 homolog [K17771]
  117801551: mitochondrial import receptor subunit TOM7 homolog [K17771]
  MTX3 (100471339): metaxin [K17776]
  MTX2 (100472462): metaxin [K17776]
  MTX1 (100477430): metaxin [K17776]
  ATG9A (100465634): autophagy-related protein 9A isoform X2 [K17907]
  ATG9B (100467471): autophagy-related protein 9B [K17907]
  FIS1 (100467957): mitochondrial fission 1 protein [K17969]
  AMBRA1 (100471614): activating molecule in BECN1-regulated autophagy protein 1 isoform X7 [K17985]
  FUNDC1 (100484150): FUN14 domain-containing protein 1 [K17986]
  NBR1 (100479882): next to BRCA1 gene 1 protein isoform X1 [K17987]
  TBC1D17 (100465581): TBC1 domain family member 17 [K19945]
  OPTN (100466508): optineurin isoform X1 [K19946]
  RABGEF1 (100474073): Rab5 GDP/GTP exchange factor [K20131]
  TBC1D15 (100472412): TBC1 domain family member 15 [K20168]
  MON1B (100468788): vacuolar fusion protein MON1 [K20195]
  MON1A (100481847): vacuolar fusion protein MON1 [K20195]
  USP15 (100464241): ubiquitin carboxyl-terminal hydrolase 15 isoform X2 [K21343; EC 3.4.19.12]
  TAX1BP1 (100468642): tax1-binding protein 1 isoform X1 [K21347]
  CALCOCO2 (100475551): calcium-binding and coiled-coil domain-containing protein 2 [K21348]
  MFN1 (100479787): mitofusin-1 [K21356; EC 3.6.5.-]
  ULK1 (100470276): unc-51-like kinase 1 (C. elegans) [K21357; EC 2.7.11.1]
  CITED2 (100477272): Cbp/p300-interacting transactivator 2 [K21361]
  CCZ1 (100478613): vacuolar fusion protein CCZ1, animal type [K27045]
